Protein glycosylation in Camponotus floridanus

Class: Protein modification. Proteins placed by automatic annotation (unreviewed entries).

Member: alpha-1,3-mannosyl-glycoprotein 2-beta-N-acetylglucosaminyltransferase (EC 2.4.1.101). Genes: EAG_09310 (E2AZ38)
  N(4)-(alpha-D-Man-(1->3)-[alpha-D-Man-(1->3)-[alpha-D-Man-(1->6)]-alpha-D-Man-(1->6)]-beta-D-Man-(1->4)-beta-D-GlcNAc-(1->4)-beta-D-GlcNAc)-L-asparaginyl-[protein] (N-glucan mannose isomer 5A1,2) + UDP-N-acetyl-alpha-D-glucosamine = N(4)-{beta-D-GlcNAc-(1->2)-alpha-D-Man-(1->3)-[alpha-D-Man-(1->3)-[alpha-D-Man-(1->6)]-alpha-D-Man-(1->6)]-beta-D-Man-(1->4)-beta-D-GlcNAc-(1->4)-beta-D-GlcNAc}-L-asparaginyl-[protein] + UDP + H(+) [RHEA:11456]
Member: alpha-1,6-mannosyl-glycoprotein 2-beta-N-acetylglucosaminyltransferase (EC 2.4.1.143). Genes: EAG_09341 (E2ABH2)
  an N(4)-{beta-D-GlcNAc-(1->2)-alpha-D-Man-(1->3)-[alpha-D-Man-(1->6)]-beta-D-Man-(1->4)-beta-D-GlcNAc-(1->4)-beta-D-GlcNAc}-L-asparaginyl-[protein] + UDP-N-acetyl-alpha-D-glucosamine = N(4)-{beta-D-GlcNAc-(1->2)-alpha-D-Man-(1->3)-[beta-D-GlcNAc-(1->2)-alpha-D-Man-(1->6)]-beta-D-Man-(1->4)-beta-D-GlcNAc-(1->4)-beta-D-GlcNAc}-L-asparaginyl-[protein] + UDP + H(+) [RHEA:12941]
Member: glycoprotein 6-alpha-L-fucosyltransferase (EC 2.4.1.68). Genes: EAG_10058 (E2AA08)
  N(4)-{beta-D-GlcNAc-(1->2)-alpha-D-Man-(1->3)-[beta-D-GlcNAc-(1->2)-alpha-D-Man-(1->6)]-beta-D-Man-(1->4)-beta-D-GlcNAc-(1->4)-beta-D-GlcNAc}-L-asparaginyl-[protein] + GDP-beta-L-fucose = an N(4)-{beta-D-GlcNAc-(1->2)-alpha-D-Man-(1->3)-[beta-D-GlcNAc-(1->2)-alpha-D-Man-(1->6)]-beta-D-Man-(1->4)-beta-D-GlcNAc-(1->4)-[alpha-L-Fuc-(1->6)]-beta-D-GlcNAc}-L-asparaginyl-[protein] + GDP + H(+) [RHEA:12985]
Member: UDP-N-acetylglucosamine--dolichyl-phosphate N-acetylglucosaminephosphotransferase (EC 2.7.8.15). Genes: EAG_13407 (E2B024)
  a di-trans,poly-cis-dolichyl phosphate + UDP-N-acetyl-alpha-D-glucosamine = an N-acetyl-alpha-D-glucosaminyl-diphospho-di-trans,poly-cis-dolichol + UMP [RHEA:13289]
Member: dolichyldiphosphatase (EC 3.6.1.43). Genes: EAG_00963 (E2B250)
  a di-trans,poly-cis-dolichyl diphosphate + H2O = a di-trans,poly-cis-dolichyl phosphate + phosphate + H(+) [RHEA:14385]
Member: dolichyl-phosphate-mannose--protein mannosyltransferase (EC 2.4.1.109). Genes: EAG_11145 (E2A850), EAG_02442 (E2AI29), EAG_05875 (E2AXX3)
  a di-trans,poly-cis-dolichyl beta-D-mannosyl phosphate + L-seryl-[protein] = 3-O-(alpha-D-mannosyl)-L-seryl-[protein] + a di-trans,poly-cis-dolichyl phosphate + H(+) [RHEA:17377]
  a di-trans,poly-cis-dolichyl beta-D-mannosyl phosphate + L-threonyl-[protein] = 3-O-(alpha-D-mannosyl)-L-threonyl-[protein] + a di-trans,poly-cis-dolichyl phosphate + H(+) [RHEA:53396]
Member: dolichyl-diphosphooligosaccharide--protein glycotransferase (EC 2.4.99.18). Genes: EAG_11225 (E2A0N1), EAG_16254 (E2AG81)
  a di-trans,poly-cis-dolichyl diphosphooligosaccharide + L-asparaginyl-[protein] = N(4)-(oligosaccharide-(1->4)-N-acetyl-beta-D-glucosaminyl-(1->4)-N-acetyl-beta-D-glucosaminyl)-L-asparaginyl-[protein] + a di-trans,poly-cis-dolichyl diphosphate + H(+) [RHEA:22980]
Member: galactosylgalactosylxylosylprotein 3-beta-glucuronosyltransferase (EC 2.4.1.135). Genes: EAG_13783 (E2AJY7), EAG_10073 (E2ATZ4)
  3-O-(beta-D-galactosyl-(1->3)-beta-D-galactosyl-(1->4)-beta-D-xylosyl)-L-seryl-[protein] + UDP-alpha-D-glucuronate = 3-O-(beta-D-GlcA-(1->3)-beta-D-Gal-(1->3)-beta-D-Gal-(1->4)-beta-D-Xyl)-L-seryl-[protein] + UDP + H(+) [RHEA:24168]
Member: GDP-Man:Man1GlcNAc2-PP-dolichol alpha-1,3-mannosyltransferase (EC 2.4.1.132); GDP-Man:Man2GlcNAc2-PP-dolichol alpha-1,6-mannosyltransferase (EC 2.4.1.257). Genes: EAG_05639 (E2A6Q0)
  a beta-D-Man-(1->4)-beta-D-GlcNAc-(1->4)-alpha-D-GlcNAc-diphospho-di-trans,poly-cis-dolichol + GDP-alpha-D-mannose = an alpha-D-Man-(1->3)-beta-D-Man-(1->4)-beta-D-GlcNAc-(1->4)-alpha-D-GlcNAc-diphospho-di-trans,poly-cis-dolichol + GDP + H(+) [RHEA:29515]
  an alpha-D-Man-(1->3)-beta-D-Man-(1->4)-beta-D-GlcNAc-(1->4)-alpha-D-GlcNAc-diphospho-di-trans,poly-cis-dolichol + GDP-alpha-D-mannose = an alpha-D-Man-(1->3)-[alpha-D-Man-(1->6)]-beta-D-Man-(1->4)-beta-D-GlcNAc-(1->4)-alpha-D-GlcNAc-diphospho-di-trans,poly-cis-dolichol + GDP + H(+) [RHEA:29519]
Member: GDP-Man:Man3GlcNAc2-PP-dolichol alpha-1,2-mannosyltransferase (EC 2.4.1.131). Genes: EAG_06632 (E2A8F9)
  an alpha-D-Man-(1->3)-[alpha-D-Man-(1->6)]-beta-D-Man-(1->4)-beta-D-GlcNAc-(1->4)-alpha-D-GlcNAc-diphospho-di-trans,poly-cis-dolichol + 2 GDP-alpha-D-mannose = an alpha-D-Man-(1->2)-alpha-D-Man-(1->2)-alpha-D-Man-(1->3)-[alpha-D-Man-(1->6)]-beta-D-Man-(1->4)-beta-D-GlcNAc-(1->4)-alpha-D-GlcNAc-diphospho-di-trans,poly-cis-dolichol + 2 GDP + 2 H(+) [RHEA:29523]
Member: dolichyl-P-Man:Man7GlcNAc2-PP-dolichol alpha-1,6-mannosyltransferase (EC 2.4.1.260). Genes: EAG_15855 (E2ACN2)
  an alpha-D-Man-(1->2)-alpha-D-Man-(1->2)-alpha-D-Man-(1->3)-[alpha-D-Man-(1->2)-alpha-D-Man-(1->3)-alpha-D-Man-(1->6)]-beta-D-Man-(1->4)-beta-D-GlcNAc-(1->4)-alpha-D-GlcNAc-diphospho-di-trans,poly-cis-dolichol + a di-trans,poly-cis-dolichyl beta-D-mannosyl phosphate = an alpha-D-Man-(1->2)-alpha-D-Man-(1->2)-alpha-D-Man-(1->3)-[alpha-D-Man-(1->2)-alpha-D-Man-(1->3)-[alpha-D-Man-(1->6)]-alpha-D-Man-(1->6)]-beta-D-Man-(1->4)-beta-D-GlcNAc-(1->4)-alpha-D-GlcNAc-diphospho-di-trans,poly-cis-dolichol + a di-trans,poly-cis-dolichyl phosphate + H(+) [RHEA:29535]
Member. Genes: EAG_08390 (E1ZYQ3)
  3-O-[beta-D-Xyl-(1->4)-Rib-ol-P-Rib-ol-P-3-beta-D-GalNAc-(1->3)-beta-D-GlcNAc-(1->4)-(O-6-P-alpha-D-Man)]-Thr-[protein] + UDP-alpha-D-glucuronate = 3-O-[beta-D-GlcA-(1->3)-beta-D-Xyl-(1->4)-Rib-ol-P-Rib-ol-P-3-beta-D-GalNAc-(1->3)-beta-D-GlcNAc-(1->4)-(O-6-P-alpha-D-Man)]-Thr-[protein] + UDP + H(+) [RHEA:46860]
Member: polypeptide N-acetylgalactosaminyltransferase (EC 2.4.1.41). Genes: EAG_07947 (E1ZXG2), EAG_13695 (E2A417)
  L-threonyl-[protein] + UDP-N-acetyl-alpha-D-galactosamine = a 3-O-[N-acetyl-alpha-D-galactosaminyl]-L-threonyl-[protein] + UDP + H(+) [RHEA:52424]
  L-seryl-[protein] + UDP-N-acetyl-alpha-D-galactosamine = a 3-O-[N-acetyl-alpha-D-galactosaminyl]-L-seryl-[protein] + UDP + H(+) [RHEA:23956]
Member: ditrans,polycis-polyprenyl diphosphate synthase [(2E,6E)-farnesyl diphosphate specific] (EC 2.5.1.87). Genes: EAG_01505 (E2A8V9)
  n isopentenyl diphosphate + (2E,6E)-farnesyl diphosphate = a di-trans,poly-cis-polyprenyl diphosphate + n diphosphate [RHEA:53008]
Member: dolichyl-phosphate-mannose--protein mannosyltransferase (EC 2.4.1.109). Genes: EAG_06643 (E2A8F3)
  a di-trans,poly-cis-dolichyl beta-D-mannosyl phosphate + L-threonyl-[protein] = 3-O-(alpha-D-mannosyl)-L-threonyl-[protein] + a di-trans,poly-cis-dolichyl phosphate + H(+) [RHEA:53396]
  a di-trans,poly-cis-dolichyl beta-D-mannosyl phosphate + L-seryl-[protein] = 3-O-(alpha-D-mannosyl)-L-seryl-[protein] + a di-trans,poly-cis-dolichyl phosphate + H(+) [RHEA:17377]
Member. Genes: EAG_10685 (E2AEM6)
  N(4)-(alpha-D-Man-(1->2)-alpha-D-Man-(1->2)-alpha-D-Man-(1->3)-[alpha-D-Man-(1->2)-alpha-D-Man-(1->3)-[alpha-D-Man-(1->2)-alpha-D-Man-(1->6)]-alpha-D-Man-(1->6)]-beta-D-Man-(1->4)-beta-D-GlcNAc-(1->4)-beta-D-GlcNAc)-L-asparaginyl-[protein] (N-glucan mannose isomer 9A1,2,3B1,2,3) + UDP-alpha-D-glucose = N(4)-(alpha-D-Glc-(1->3)-alpha-D-Man-(1->2)-alpha-D-Man-(1->2)-alpha-D-Man-(1->3)-[alpha-D-Man-(1->2)-alpha-D-Man-(1->3)-[alpha-D-Man-(1->2)-alpha-D-Man-(1->6)]-alpha-D-Man-(1->6)]-beta-D-Man-(1->4)-beta-D-GlcNAc-(1->4)-beta-D-GlcNAc)-L-asparaginyl-[protein] + UDP + H(+) [RHEA:61304]
Member: peptide-O-fucosyltransferase (EC 2.4.1.221). Genes: EAG_09448 (E1ZV69)
  L-threonyl-[protein] + GDP-beta-L-fucose = 3-O-(alpha-L-fucosyl)-L-threonyl-[protein] + GDP + H(+) [RHEA:70491]
  L-seryl-[protein] + GDP-beta-L-fucose = 3-O-(alpha-L-fucosyl)-L-seryl-[protein] + GDP + H(+) [RHEA:63644]
Member: polyprenal reductase (EC 1.3.1.94). Genes: EAG_05951 (E2AY51)
  a di-trans,poly-cis-dolichal + NADP(+) = a di-trans,poly-cis-polyprenal + NADPH + H(+) [RHEA:80727]
Other members. Genes: EAG_06435 (E1ZY94), EAG_03077 (E1ZYJ4), EAG_03940 (E2A3P3), EAG_05624 (E2A7T4), EAG_09304 (E2A7V1), EAG_11144 (E2A895), EAG_06775 (E2A8B3), EAG_03351 (E2AAI8), EAG_05686 (E2AAV8), EAG_13386 (E2AC67), EAG_11017 (E2AJ83), EAG_12603 (E2AJD3), EAG_06990 (E2AL20), EAG_09673 (E2APE8), EAG_06511 (E2AQ19), EAG_00835 (E2AQ71), EAG_09023 (E2AQU9), EAG_05379 (E2AR34), EAG_10122 (E2AS11), EAG_09626 (E2AS70), EAG_15827 (E2AUH5), EAG_01762 (E2AX58), EAG_10823 (E2AYT4), EAG_10824 (E2AYT5)
